Organism: Yoonia vestfoldensis SKA53. Proteins placed by automatic annotation (unreviewed entries).

Sub-pathway: L-leucine from 3-methyl-2-oxobutanoate
Step 1 of 4: 2-isopropylmalate synthase (EC 2.3.3.13). Genes: leuA (SKA53_09014, A3V1U0)
  3-methyl-2-oxobutanoate + acetyl-CoA + H2O = (2S)-2-isopropylmalate + CoA + H(+) [RHEA:21524]
Step 2 of 4: 3-isopropylmalate dehydratase (EC 4.2.1.33). Genes: leuC (SKA53_14911, A3V5D0), leuD (SKA53_14916, A3V5D1), SKA53_04163 (A3V5S6), SKA53_04168 (A3V5S7)
  (2R,3S)-3-isopropylmalate = (2S)-2-isopropylmalate [RHEA:32287]
Step 3 of 4: 3-isopropylmalate dehydrogenase (EC 1.1.1.85). Genes: leuB (SKA53_14936, A3V5D5)
  (2R,3S)-3-isopropylmalate + NAD(+) = 4-methyl-2-oxopentanoate + CO2 + NADH [RHEA:32271]
Step 4 of 4: branched-chain-amino-acid transaminase (EC 2.6.1.42). Genes: ilvE (SKA53_10784, A3V1P8)
  L-valine + 2-oxoglutarate = 3-methyl-2-oxobutanoate + L-glutamate [RHEA:24813]
  L-isoleucine + 2-oxoglutarate = (S)-3-methyl-2-oxopentanoate + L-glutamate [RHEA:24801]
  L-leucine + 2-oxoglutarate = 4-methyl-2-oxopentanoate + L-glutamate [RHEA:18321]

Pathway: L-leucine biosynthesis (amino-acid biosynthesis) in Yoonia vestfoldensis SKA53.
